Butanoate metabolism in unclassified Muribaculaceae (metagenomic species pangenome msp_1830)
Subsystem of Gut microbiome atlas model msp_1830, a genome-scale metabolic model of unclassified Muribaculaceae (metagenomic species pangenome msp_1830). It holds 6 reactions.
The model file names no subsystems; reactions are grouped by the subsystem or pathway that their identifiers have in BiGG, VMH, KEGG or MetaCyc, so a group may be only a fragment of its pathway.

1. Butanoyl-CoA:orthophosphate butanoyltransferase (rxn00871), EC 2.3.1.19
   Phosphate + H+ + Butyryl-CoA <-> CoA + Butanoylphosphate  (cytosol)

2. ATP:butyrate 1-phosphotransferase (rxn01236), EC 2.7.2.7
   ADP + Butanoylphosphate -> ATP + H+ + Butyrate  (cytosol)

3. 4-Hydroxybutanoate:NAD+ oxidoreductase (rxn01201), EC 1.1.1.61
   NADH + H+ + 4-Oxobutanoate -> NAD + 4-Hydroxybutanoate  (cytosol)

4. acetyl-CoA: 4-hydroxybutanoate CoA transferase (rxn03641), EC 2.8.3.-
   Acetyl-CoA + 4-Hydroxybutanoate <-> Acetate + 4-Hydroxybutyryl-CoA  (cytosol)

5. 4-hydroxybutyryl-CoA dehydratase (rxn03642), EC 4.2.1.120
   4-Hydroxybutyryl-CoA <-> H2O + 3-Butenoyl-CoA  (cytosol)

6. Vinylacetyl-CoA delta3-delta2-isomerase (rxn02171), EC 5.3.3.3
   3-Butenoyl-CoA <-> Crotonyl-CoA  (cytosol)